Organism: Oligella urethralis FDAARGOS 329, genome GCF_002984485.1 (Betaproteobacteria); 2 of 3 orthologous groups of one pathway present.

- LipA, Lipoate synthase (COG0320; EC 2.8.1.8): CEQ07_RS10145 (WP_105885765.1, 325 aa)
  [[Fe-S] cluster scaffold protein carrying a second [4Fe-4S](2+) cluster] + N(6)-octanoyl-L-lysyl-[protein] + 2 oxidized [2Fe-2S]-[ferredoxin] + 2 S-adenosyl-L-methionine + 4 H(+) = [[Fe-S] cluster scaffold protein] + N(6)-[(R)-dihydrolipoyl]-L-lysyl-[protein] + 4 Fe(3+) + 2 hydrogen sulfide + 2 5'-deoxyadenosine + 2 L-methionine + 2 reduced [2Fe-2S]-[ferredoxin]
- LipB, Lipoate-protein ligase B (COG0321; EC 2.3.1.181): CEQ07_RS10150 (WP_105885766.1, 234 aa)
  octanoyl-[ACP] + L-lysyl-[protein] = N(6)-octanoyl-L-lysyl-[protein] + holo-[ACP] + H(+)
Not found in this genome: LplA (COG0095)

Pathway or system: Lipoate biosynthesis.
